# Glycosaminoglycan biosynthesis - keratan sulfate - Poeciliopsis prolifica (blackstripe livebearer)
KEGG pathway pprl00533
Organism: Poeciliopsis prolifica (blackstripe livebearer) (Eukaryotes > Animals > Fishes > other Teleostei)
Derived from the reference map by orthology, which does not show that the pathway is active here.
Class: Metabolism > Glycan biosynthesis and metabolism

Keratan sulfate (KS) is a glycosaminoglycan with the basic disaccharide unit of N-acetyllactosamine, Gal(b1-4)GlcNAc(b1-3), with sulfate esters at C-6 of GlcNAc and Gal residues. There are two types of KS distinguished by the protein linkage: type I for N-linked via the N-glycan core structure and type II for O-linked via the O-glycan core 2 structure.

## Genes
  fut8b (129375292): alpha-(1,6)-fucosyltransferase [K00717; EC 2.4.1.68]
  b3gnt2b (129359905): N-acetyllactosaminide beta-1,3-N-acetylglucosaminyltransferase [K00741; EC 2.4.1.149]
  si:dkey-175m17.6 (129366738): N-acetyllactosaminide beta-1,3-N-acetylglucosaminyltransferase [K00741; EC 2.4.1.149]
  129376364: beta-galactoside alpha-2,3-sialyltransferase (sialyltransferase 4A) [K00780; EC 2.4.3.2, 2.4.3.4]
  st3gal3b (129361737): N-acetyllactosaminide alpha-2,3-sialyltransferase (sialyltransferase 6) [K00781; EC 2.4.3.6]
  chst1 (129364138): keratan sulfate 6-sulfotransferase 1 [K01022; EC 2.8.2.21]
  si:ch73-62b13.1 (129367204): keratan sulfate 6-sulfotransferase 1 [K01022; EC 2.8.2.21]
  st3gal2 (129358485): beta-galactoside alpha-2,3-sialyltransferase (sialyltransferase 4B) [K03368; EC 2.4.3.2, 2.4.3.4]
  chst2b (129364947): carbohydrate 6-sulfotransferase 2 [K04745; EC 2.8.2.-]
  129354330: LOW QUALITY PROTEIN: beta-1,4-galactosyltransferase 1-like [K07966; EC 2.4.1.22, 2.4.1.90, 2.4.1.38, 2.4.1.-]
  129354410: beta-1,4-galactosyltransferase 2-like [K07966; EC 2.4.1.22, 2.4.1.90, 2.4.1.38, 2.4.1.-]
  129360294: LOW QUALITY PROTEIN: beta-1,4-galactosyltransferase 1-like [K07966; EC 2.4.1.22, 2.4.1.90, 2.4.1.38, 2.4.1.-]
  129364540: beta-1,4-galactosyltransferase 1-like [K07966; EC 2.4.1.22, 2.4.1.90, 2.4.1.38, 2.4.1.-]
  129378948: beta-1,4-galactosyltransferase 2-like [K07966; EC 2.4.1.22, 2.4.1.90, 2.4.1.38, 2.4.1.-]
  129378949: beta-1,4-galactosyltransferase 2-like [K07966; EC 2.4.1.22, 2.4.1.90, 2.4.1.38, 2.4.1.-]
  b4galt2 (129362022): beta-1,4-galactosyltransferase 2 [K07967; EC 2.4.1.22, 2.4.1.90, 2.4.1.38, 2.4.1.-]
  129351035: beta-1,4-galactosyltransferase 3 [K07968; EC 2.4.1.90, 2.4.1.38, 2.4.1.-]
  129353575: beta-1,4-galactosyltransferase 3 [K07968; EC 2.4.1.90, 2.4.1.38, 2.4.1.-]
  b4galt3 (129372496): beta-1,4-galactosyltransferase 3 [K07968; EC 2.4.1.90, 2.4.1.38, 2.4.1.-]
  b4galt4 (129368814): beta-1,4-galactosyltransferase 4 [K07969; EC 2.4.1.90, 2.4.1.275, 2.4.1.-]
  b3gnt7 (129351601): beta-1,3-N-acetylglucosaminyltransferase 7 [K09664; EC 2.4.1.-]
  b3gnt7l (129371843): beta-1,3-N-acetylglucosaminyltransferase 7 [K09664; EC 2.4.1.-]
